L-methionine biosynthesis via de novo pathway in Pterulicium gracile

Class: Amino-acid biosynthesis. Proteins placed by automatic annotation (unreviewed entries).

Sub-pathway: L-homoserine from L-aspartate
Step 3 of 3: homoserine dehydrogenase (EC 1.1.1.3). Genes: BDV98DRAFT_369851 (A0A5C3Q6G4)
  L-homoserine + NADP(+) = L-aspartate 4-semialdehyde + NADPH + H(+) [RHEA:15761]

Not placed at a step:
Other members. Genes: BDV98DRAFT_483980 (A0A5C3Q419), BDV98DRAFT_533696 (A0A5C3QEQ0), BDV98DRAFT_560783 (A0A5C3QV11)
